A KEGG organism pathway
Organism: Misgurnus anguillicaudatus (oriental weatherfish) (Eukaryotes > Animals > Fishes > Cypriniformes)
Derived from the reference map by orthology, which does not show that the pathway is active here.

Reactions:
  L-Tyrosine => L-Tyrosyl-tRNA(Tyr). ATP + L-Tyrosine + tRNA(Tyr) <=> AMP + Diphosphate + L-Tyrosyl-tRNA(Tyr) (R02918, EC 6.1.1.1). Catalysed by tyrosyl-tRNA synthetase: yars2 (129433242), yars1 (129455280).
  L-Alanine => L-Alanyl-tRNA. ATP + L-Alanine + tRNA(Ala) <=> AMP + Diphosphate + L-Alanyl-tRNA (R03038, EC 6.1.1.7). Catalysed by alanyl-tRNA synthetase: aars1 (129418579), aars2 (129453760).
  L-Arginine => L-Arginyl-tRNA(Arg). ATP + L-Arginine + tRNA(Arg) <=> AMP + Diphosphate + L-Arginyl-tRNA(Arg) (R03646, EC 6.1.1.19). Catalysed by arginyl-tRNA synthetase: rars1 (129424430), rars2 (129429762).
  L-Asparagine => L-Asparaginyl-tRNA(Asn). ATP + L-Asparagine + tRNA(Asn) <=> AMP + Diphosphate + L-Asparaginyl-tRNA(Asn) (R03648, EC 6.1.1.22). Catalysed by asparaginyl-tRNA synthetase: nars1 (129424183), nars2 (129437688).
  L-Asparaginyl-tRNA(Asn) => L-Aspartyl-tRNA(Asn). L-Asparaginyl-tRNA(Asn) + L-Glutamate + Orthophosphate + ADP <=> L-Aspartyl-tRNA(Asn) + L-Glutamine + ATP + H2O (R04212, EC 6.3.5.6). Catalysed by aspartyl-tRNA(Asn)/glutamyl-tRNA(Gln) amidotransferase subunit A: qrsl1 (129416970); aspartyl-tRNA(Asn)/glutamyl-tRNA(Gln) amidotransferase subunit B: gatb (129444664); aspartyl-tRNA(Asn)/glutamyl-tRNA(Gln) amidotransferase subunit C: gatc (129439839).
  L-Cysteine => L-Cysteinyl-tRNA(Cys). ATP + L-Cysteine + tRNA(Cys) <=> AMP + Diphosphate + L-Cysteinyl-tRNA(Cys) (R03650, EC 6.1.1.16). Catalysed by cysteinyl-tRNA synthetase: cars1 (129443175), cars2 (129444622).
  L-Glutamine => Glutaminyl-tRNA. ATP + L-Glutamine + tRNA(Gln) <=> AMP + Diphosphate + Glutaminyl-tRNA (R03652, EC 6.1.1.18). Catalysed by glutaminyl-tRNA synthetase: qars1 (129414656).
  Glutaminyl-tRNA => L-Glutamyl-tRNA(Gln). Glutaminyl-tRNA + L-Glutamate + Orthophosphate + ADP <=> L-Glutamyl-tRNA(Gln) + L-Glutamine + ATP + H2O (R03905, EC 6.3.5.7). Catalysed by aspartyl-tRNA(Asn)/glutamyl-tRNA(Gln) amidotransferase subunit A: qrsl1; aspartyl-tRNA(Asn)/glutamyl-tRNA(Gln) amidotransferase subunit B: gatb; aspartyl-tRNA(Asn)/glutamyl-tRNA(Gln) amidotransferase subunit C: gatc.
  Glycine => Glycyl-tRNA(Gly). ATP + Glycine + tRNA(Gly) <=> AMP + Diphosphate + Glycyl-tRNA(Gly) (R03654, EC 6.1.1.14). Catalysed by glycyl-tRNA synthetase: gars1 (129425560).
  L-Histidine => L-Histidyl-tRNA(His). ATP + L-Histidine + tRNA(His) <=> AMP + Diphosphate + L-Histidyl-tRNA(His) (R03655, EC 6.1.1.21). Catalysed by histidyl-tRNA synthetase: hars (129422629).
  L-Isoleucine => L-Isoleucyl-tRNA(Ile). ATP + L-Isoleucine + tRNA(Ile) <=> AMP + Diphosphate + L-Isoleucyl-tRNA(Ile) (R03656, EC 6.1.1.5). Catalysed by isoleucyl-tRNA synthetase: iars2 (129417865), iars1 (129427438).
  L-Leucine => L-Leucyl-tRNA. ATP + L-Leucine + tRNA(Leu) <=> AMP + Diphosphate + L-Leucyl-tRNA (R03657, EC 6.1.1.4). Catalysed by leucyl-tRNA synthetase: 129423771, lars2 (129447944).
  L-Lysine => L-Lysyl-tRNA. ATP + L-Lysine + tRNA(Lys) <=> AMP + Diphosphate + L-Lysyl-tRNA (R03658, EC 6.1.1.6). Catalysed by lysyl-tRNA synthetase, class II: kars1 (129450462).
  L-Methionine => L-Methionyl-tRNA. ATP + L-Methionine + tRNA(Met) <=> AMP + Diphosphate + L-Methionyl-tRNA (R03659, EC 6.1.1.10). Catalysed by methionyl-tRNA synthetase: mars2 (129422262), mars1 (129451040).
  L-Methionyl-tRNA + 10-Formyltetrahydrofolate <=> Tetrahydrofolate + N-Formylmethionyl-tRNA (R03940, EC 2.1.2.9). Catalysed by methionyl-tRNA formyltransferase: mtfmt (129448178).
  L-Phenylalanine => L-Phenylalanyl-tRNA(Phe). ATP + L-Phenylalanine + tRNA(Phe) <=> AMP + Diphosphate + L-Phenylalanyl-tRNA(Phe) (R03660, EC 6.1.1.20). Catalysed by phenylalanyl-tRNA synthetase alpha chain: fars2 (129425661), farsa (129436608); phenylalanyl-tRNA synthetase beta chain: farsb (129438588).
  L-Proline => L-Prolyl-tRNA(Pro). ATP + L-Proline + tRNA(Pro) <=> AMP + Diphosphate + L-Prolyl-tRNA(Pro) (R03661, EC 6.1.1.15). Catalysed by prolyl-tRNA synthetase: pars2 (129450691); bifunctional glutamyl/prolyl-tRNA synthetase: eprs1 (129417193).
  L-Serine => L-Seryl-tRNA(Ser). ATP + L-Serine + tRNA(Ser) <=> AMP + Diphosphate + L-Seryl-tRNA(Ser) (R03662, EC 6.1.1.11). Catalysed by seryl-tRNA synthetase: sars1 (129431295), sars2 (129437782).
  L-Threonine => L-Threonyl-tRNA(Thr). ATP + L-Threonine + tRNA(Thr) <=> AMP + Diphosphate + L-Threonyl-tRNA(Thr) (R03663, EC 6.1.1.3). Catalysed by threonyl-tRNA synthetase: tars3 (129419443), tars1 (129440628), tars2 (129447716), tars2 (129448404).
  L-Tryptophan => L-Tryptophanyl-tRNA(Trp). ATP + L-Tryptophan + tRNA(Trp) <=> AMP + Diphosphate + L-Tryptophanyl-tRNA(Trp) (R03664, EC 6.1.1.2). Catalysed by tryptophanyl-tRNA synthetase: wars1 (129417009), wars2 (129451670).
  L-Valine => L-Valyl-tRNA(Val). ATP + L-Valine + tRNA(Val) <=> AMP + Diphosphate + L-Valyl-tRNA(Val) (R03665, EC 6.1.1.9). Catalysed by valyl-tRNA synthetase: vars1 (129448359), vars2 (129454533).
  L-Aspartate => L-Aspartyl-tRNA(Asp). tRNA(Asp) + L-Aspartate + ATP <=> L-Aspartyl-tRNA(Asp) + Diphosphate + AMP (R05577, EC 6.1.1.12). Catalysed by aspartyl-tRNA synthetase: dars2 (129442016); aspartyl-tRNA synthetase: dars1 (129451792).
  L-Glutamate => L-Glutamyl-tRNA(Glu). tRNA(Glu) + L-Glutamate + ATP <=> L-Glutamyl-tRNA(Glu) + Diphosphate + AMP (R05578, EC 6.1.1.17). Catalysed by glutamyl-tRNA synthetase: ears2 (129443781); bifunctional glutamyl/prolyl-tRNA synthetase: eprs1.
  L-Serine => L-Seryl-tRNA(Sec). ATP + L-Serine + tRNA(Sec) <=> AMP + Diphosphate + L-Seryl-tRNA(Sec) (R08218, EC 6.1.1.11). Catalysed by seryl-tRNA synthetase: sars1, sars2.
  L-Seryl-tRNA(Sec) => O-Phosphoseryl-tRNA(Sec). L-Seryl-tRNA(Sec) + ATP <=> O-Phosphoseryl-tRNA(Sec) + ADP (R08223, EC 2.7.1.164). Catalysed by O-phosphoseryl-tRNA(Sec) kinase: pstk (129421498).
  O-Phosphoseryl-tRNA(Sec) => L-Selenocysteinyl-tRNA(Sec). O-Phosphoseryl-tRNA(Sec) + Selenophosphoric acid + H2O <=> L-Selenocysteinyl-tRNA(Sec) + 2 Orthophosphate (R08224, EC 2.9.1.2). Catalysed by O-phospho-L-seryl-tRNASec:L-selenocysteinyl-tRNA synthase: sepsecs (129449925).

Name of this pathway: Aminoacyl-tRNA biosynthesis - Misgurnus anguillicaudatus (oriental weatherfish)
KEGG pathway manu00970
Class: Genetic Information Processing > Translation
